Organism: Calamus simplicifolius
Source: MapMan bin assignment (PLAZA 5.0)

Genes assigned to this bin (2):
- CALSI_Maker00039731
- CALSI_Maker00047990

MapMan bin: Redox homeostasis > thiol-based redox regulation > thioredoxin activities > plastidial thioredoxin (CDSP32)
Identifier: 10.4.3.10
Parent bin: Redox homeostasis > thiol-based redox regulation > thioredoxin activities
